AGORA2 Bacillus thuringiensis ERR2230164: CoA synthesis
Organism: Bacillus thuringiensis ERR2230164
10 reactions and 13 genes.

reaction | equation | compartment | EC | gene rule | PMID
ACPS1: acyl-carrier protein synthase | apoprotein + CoA → acyl carrier protein + H+ + adenosine 3,5-bismonophosphate(4-) | cytosol | 2.7.8.7 | ERR2230164.contigs.RAST.CDS.4543 | -
MOHMT: 3-methyl-2-oxobutanoate hydroxymethyltransferase | 3-methyl-2-oxobutanoate + H2O + 5,10-Methylenetetrahydrofolate → 2-Dehydropantoate + 5,6,7,8-Tetrahydrofolate | cytosol | 2.1.2.11 | ERR2230164.contigs.RAST.CDS.6707 | -
DPRr: 2 dehydropantoate 2 reductase | 2-Dehydropantoate + H+ + NADPH ⇌ NADP+ + (R)-Pantoate | cytosol | 1.1.1.169 | (ERR2230164.contigs.RAST.CDS.3589 or ERR2230164.contigs.RAST.CDS.4823) or (ERR2230164.contigs.RAST.CDS.3569 or ERR2230164.contigs.RAST.CDS.3981) | -
PANTS: pantothenate synthase | beta-alanine + ATP + (R)-Pantoate → AMP + H+ + (R)-Pantothenate + Diphosphate | cytosol | 6.3.2.1 | ERR2230164.contigs.RAST.CDS.6708 | -
PNTK: Pantothenate Kinase | ATP + (R)-Pantothenate → D-4-Phosphopantothenate + ADP + H+ | cytosol | 2.7.1.33 | ERR2230164.contigs.RAST.CDS.1038 or ERR2230164.contigs.RAST.CDS.3344 | -
PPNCL3: Phosphopantothenate-Cysteine Ligase | D-4-Phosphopantothenate + ATP + L-cysteine → N-((R)-4-Phosphopantothenoyl)-L-cysteine + AMP + H+ + Diphosphate | cytosol | 6.3.2.-, 6.3.2.5 | ERR2230164.contigs.RAST.CDS.3369 or ERR2230164.contigs.RAST.CDS.4031 | -
PPCDC: Phosphopantothenoylcysteine Decarboxylase | N-((R)-4-Phosphopantothenoyl)-L-cysteine + H+ → CO2 + Pantetheine 4-phosphate | cytosol | 4.1.1.36 | (ERR2230164.contigs.RAST.CDS.3369 or ERR2230164.contigs.RAST.CDS.4031) and ERR2230164.contigs.RAST.CDS.4031 | -
PTPAT: Phosphopantetheine Adenylyltransferase (Ec 2.7.7.3) | ATP + H+ + Pantetheine 4-phosphate → Dephospho-CoA + Diphosphate | cytosol | - | ERR2230164.contigs.RAST.CDS.3972 | -
DPCOAK: Dephospho Coenzyme A Kinase | ATP + Dephospho-CoA → ADP + CoA + H+ | cytosol | 2.7.1.24 | ERR2230164.contigs.RAST.CDS.5811 | -
r0671: (R)-4-Phosphopantothenate:L-Cysteine Ligase Ec:6.3.2.5 | D-4-Phosphopantothenate + CTP + L-cysteine → N-((R)-4-Phosphopantothenoyl)-L-cysteine + CMP + H+ + Diphosphate | cytosol | 6.3.2.5 | ERR2230164.contigs.RAST.CDS.4031 or ERR2230164.contigs.RAST.CDS.3369 | -

Genes: ERR2230164.contigs.RAST.CDS.4543, ERR2230164.contigs.RAST.CDS.5811, ERR2230164.contigs.RAST.CDS.3589, ERR2230164.contigs.RAST.CDS.4823, ERR2230164.contigs.RAST.CDS.3569, ERR2230164.contigs.RAST.CDS.3981, ERR2230164.contigs.RAST.CDS.6707, ERR2230164.contigs.RAST.CDS.6708, ERR2230164.contigs.RAST.CDS.1038, ERR2230164.contigs.RAST.CDS.3344, ERR2230164.contigs.RAST.CDS.3369, ERR2230164.contigs.RAST.CDS.4031, ERR2230164.contigs.RAST.CDS.3972